FMN biosynthesis in Streptomyces inhibens

Class: Cofactor biosynthesis. Proteins placed by automatic annotation (unreviewed entries).

Sub-pathway: FMN from riboflavin (ATP route)
Step 1 of 1: riboflavin kinase (EC 2.7.1.26); FAD synthase (EC 2.7.7.2). Genes: DY245_34385 (A0A371PUH1)
  riboflavin + ATP = FMN + ADP + H(+) [RHEA:14357]
  FMN + ATP + H(+) = FAD + diphosphate [RHEA:17237]
